Galactose metabolism in Solanum lycopersicum

Class: Carbohydrate metabolism. Proteins placed by automatic annotation (unreviewed entries).

Member: UDP-glucose 4-epimerase (EC 5.1.3.2). Genes: LOC101254509 (A0A3Q7HUH9), Solyc08g080570.3 (A0A3Q7IPZ1), Solyc12g055930.2 (A0A3Q7JAT5)
  UDP-alpha-D-glucose = UDP-alpha-D-galactose [RHEA:22168]
Other members. Genes: Solyc07g043550.3 (A0A3Q7HCU2)
